External stimuli response > light > red/far red light
Brassica rapa, MapMan bin assignment (PLAZA 5.0)

Identifier: 26.1.1
Parent bin: External stimuli response > light
Child terms with annotated genes: External stimuli response > light > red/far red light > phytochrome photoreceptor (PHY) (4); External stimuli response > light > red/far red light > PHY-A translocation regulator (FHY1/FHL) (2); External stimuli response > light > red/far red light > substrate adaptor module of CUL4-DDB1 ubiquitin ligase complex (6); External stimuli response > light > red/far red light > substrate adaptor of  phytochrome signalling SCF ubiquitin ligase (EID1) (1); External stimuli response > light > red/far red light > substrate adaptor of phytochrome signalling SCF ubiquitin ligase (AFR) (2); External stimuli response > light > red/far red light > transcriptional regulator (FRS) (3); External stimuli response > light > red/far red light > transcriptional regulator (PIF) (4); External stimuli response > light > red/far red light > phytochrome-mediated agravitropism (1)

External stimuli response > light > red/far red light > phytochrome photoreceptor (PHY) (4):
- BraA05t20552Z
- BraA01t00956Z
- BraA05t22091Z
- BraA06t23837Z

External stimuli response > light > red/far red light > PHY-A translocation regulator (FHY1/FHL) (2):
BraA04t18361Z, BraA10t45372Z

External stimuli response > light > red/far red light > substrate adaptor module of CUL4-DDB1 ubiquitin ligase complex (6):
- BraA05t19142Z
- BraA05t22234Z
- BraA05t20206Z
- BraA09t38375Z
- BraA01t03919Z
- BraA03t11774Z

External stimuli response > light > red/far red light > substrate adaptor of  phytochrome signalling SCF ubiquitin ligase (EID1) (1):
- BraA09t35841Z

External stimuli response > light > red/far red light > substrate adaptor of phytochrome signalling SCF ubiquitin ligase (AFR) (2):
BraA09t39166Z, BraA09t41017Z

External stimuli response > light > red/far red light > transcriptional regulator (FRS) (3):
- BraA01t03418Z
- BraA05t20600Z
- BraA05t21541Z

External stimuli response > light > red/far red light > transcriptional regulator (PIF) (4):
- BraA03t11605Z
- BraA06t23833Z
- BraA09t40584Z
- BraA09t41891Z

External stimuli response > light > red/far red light > phytochrome-mediated agravitropism (1):
- BraA10t43703Z
